One subsystem of AGORA2 Bifidobacterium ruminantium DSM 6489, a genome-scale metabolic model of Bifidobacterium ruminantium DSM 6489, version 2.01: 111 reactions and 10 genes.

1. myristoyl-1-acylglycerol-3-phosphate O-acyltransferase, EC 2.3.1.51
   1-tetradecanoyl-sn-glycerol 3-phosphate + Tetradecanoyl-CoA (n-C14:0CoA) -> CoA + 1,2-ditetradecanoyl-sn-glycerol 3-phosphate  (cytosol)
   Genes: g.239970.CDS.1662 or g.239970.CDS.258
   MetaNetX MNXR94333

2. CDP-diacylglycerol synthetase (n-C14:0), EC 2.7.7.41
   CTP + H+ + 1,2-ditetradecanoyl-sn-glycerol 3-phosphate -> CDP-1,2-ditetradecanoylglycerol + Diphosphate  (cytosol)
   Genes: g.239970.CDS.430
   MetaNetX MNXR82152

3. Phosphatidylglycerol synthase (n-C14:0), EC 2.7.8.5
   CDP-1,2-ditetradecanoylglycerol + Glycerol 3-phosphate -> CMP + H+ + Phosphatidylglycerophosphate (ditetradecanoyl, n-C14:0)  (cytosol)
   Genes: g.239970.CDS.996 or g.239970.CDS.27 or g.239970.CDS.960
   MetaNetX MNXR69693

4. palmitoyl-1-acylglycerol-3-phosphate O-acyltransferase, EC 2.3.1.51
   1-hexadecanoyl-sn-glycerol 3-phosphate + Palmitoyl-CoA (n-C16:0CoA) -> CoA + 1,2-dihexadecanoyl-sn-glycerol 3-phosphate  (cytosol)
   Genes: g.239970.CDS.258 or g.239970.CDS.1662
   MetaNetX MNXR94332

5. CDP-diacylglycerol synthetase (n-C16:0), EC 2.7.7.41
   CTP + H+ + 1,2-dihexadecanoyl-sn-glycerol 3-phosphate -> CDP-1,2-dihexadecanoylglycerol + Diphosphate  (cytosol)
   Genes: g.239970.CDS.430
   MetaNetX MNXR82153

6. Phosphatidylglycerol synthase (n-C16:0), EC 2.7.8.5
   CDP-1,2-dihexadecanoylglycerol + Glycerol 3-phosphate -> CMP + H+ + Phosphatidylglycerophosphate (dihexadecanoyl, n-C16:0)  (cytosol)
   Genes: g.239970.CDS.960 or g.239970.CDS.27 or g.239970.CDS.996
   MetaNetX MNXR69695

7. anteisopentadecanoyl-1-acylglycerol-3-phosphate O-acyltransferase, EC 2.3.1.51
   1-anteisopentadecanoyl-sn-glycerol 3-phosphate (12-methyl-tetradecanoyl, anteiso-C15) + fa4coa,Anteiso-C15:0 CoA Anteisopentadecanoyl-CoA -> CoA + H+ + 1,2-dianteisopentadecanoyl-sn-glycerol 3-phosphate (12-methyl-tetradecanoyl, anteiso-C15)  (cytosol)
   Genes: g.239970.CDS.258 or g.239970.CDS.1662
   MetaNetX MNXR28675

8. anteisopentadecanoyl-phosphatidate cytidylyltransferase, EC 2.7.7.41
   CTP + H+ + 1,2-dianteisopentadecanoyl-sn-glycerol 3-phosphate (12-methyl-tetradecanoyl, anteiso-C15) -> CDP-1,2-dianteisopentadecanoylglycerol (12-methyl-tetradecanoyl, anteiso-C15) + Diphosphate  (cytosol)
   Genes: g.239970.CDS.430
   MetaNetX MNXR80505

9. anteisopentadecanoyl-CDPdiacylglycerolsn-glycerol-3-phosphate 3-phosphatidyltransferase, EC 2.7.8.5
   CDP-1,2-dianteisopentadecanoylglycerol (12-methyl-tetradecanoyl, anteiso-C15) + Glycerol 3-phosphate -> CMP + H+ + Phosphatidylglycerophosphate (12-methyl-tetradecanoyl, anteiso-C15)  (cytosol)
   Genes: g.239970.CDS.996 or g.239970.CDS.960 or g.239970.CDS.27
   MetaNetX MNXR28720

10. isotetradecanoyl-1-acylglycerol-3-phosphate O-acyltransferase, EC 2.3.1.51
   1-isotetradecanoyl-sn-glycerol 3-phosphate (12-methyl-tridecanoyl, iso-C14) + fa1coa,Iso-C14:0 CoA Isotetradecanoyl-CoA -> CoA + H+ + 1,2-diisotetradecanoyl-sn-glycerol 3-phosphate (12-methyl-tridecanoyl, iso-C14)  (cytosol)
   Genes: g.239970.CDS.258 or g.239970.CDS.1662
   MetaNetX MNXR28673

11. isotetradecanoyl-phosphatidate cytidylyltransferase, EC 2.7.7.41
   CTP + H+ + 1,2-diisotetradecanoyl-sn-glycerol 3-phosphate (12-methyl-tridecanoyl, iso-C14) -> CDP-1,2-diisotetradecanoylglycerol (12-methyl-tridecanoyl, iso-C14) + Diphosphate  (cytosol)
   Genes: g.239970.CDS.430
   MetaNetX MNXR80503

12. isotetradecanoyl-CDPdiacylglycerolsn-glycerol-3-phosphate 3-phosphatidyltransferase, EC 2.7.8.5
   CDP-1,2-diisotetradecanoylglycerol (12-methyl-tridecanoyl, iso-C14) + Glycerol 3-phosphate -> CMP + H+ + Phosphatidylglycerophosphate (12-methyltridecanoyl, iso-C14)  (cytosol)
   Genes: g.239970.CDS.996 or g.239970.CDS.960 or g.239970.CDS.27
   MetaNetX MNXR28718

13. isopentadecanoyl-1-acylglycerol-3-phosphate O-acyltransferase, EC 2.3.1.51
   1-isopentadecanoyl-sn-glycerol 3-phosphate (13-methyl-tetradecanoyl, iso-C15) + fa3coa,Iso-C15:0 CoA Isopentadecanoyl-CoA -> CoA + H+ + 1,2-diisopentadecanoyl-sn-glycerol 3-phosphate (13-methyl-tetradecanoyl, iso-C15)  (cytosol)
   Genes: g.239970.CDS.1662 or g.239970.CDS.258
   MetaNetX MNXR28674

14. isopentadecanoyl-phosphatidate cytidylyltransferase, EC 2.7.7.41
   CTP + H+ + 1,2-diisopentadecanoyl-sn-glycerol 3-phosphate (13-methyl-tetradecanoyl, iso-C15) -> CDP-1,2-diisopentadecanoylglycerol (13-methyl-tetradecanoyl, iso-C15) + Diphosphate  (cytosol)
   Genes: g.239970.CDS.430
   MetaNetX MNXR80504

15. isopentadecanoyl-CDPdiacylglycerolsn-glycerol-3-phosphate 3-phosphatidyltransferase, EC 2.7.8.5
   CDP-1,2-diisopentadecanoylglycerol (13-methyl-tetradecanoyl, iso-C15) + Glycerol 3-phosphate -> CMP + H+ + Phosphatidylglycerophosphate (13-methyltetradecanoyl, iso-C15)  (cytosol)
   Genes: g.239970.CDS.996 or g.239970.CDS.27 or g.239970.CDS.960
   MetaNetX MNXR28719

16. isohexadecanoyl-1-acylglycerol-3-phosphate O-acyltransferase, EC 2.3.1.51
   1-isohexadecanoyl-sn-glycerol 3-phosphate (14-methyl-pentadecanoyl, iso-C16) + fa6coa,Iso-C16:0 CoA Isohexadecanoyl-CoA -> CoA + H+ + 1,2-diisohexadecanoyl-sn-glycerol 3-phosphate (14-methyl-pentadecanoyl, iso-C16)  (cytosol)
   Genes: g.239970.CDS.1662 or g.239970.CDS.258
   MetaNetX MNXR28676

17. isohexadecanoyl-phosphatidate cytidylyltransferase, EC 2.7.7.41
   CTP + H+ + 1,2-diisohexadecanoyl-sn-glycerol 3-phosphate (14-methyl-pentadecanoyl, iso-C16) -> CDP-1,2-diisohexadecanoylglycerol (14-methyl-pentadecanoyl, iso-C16) + Diphosphate  (cytosol)
   Genes: g.239970.CDS.430
   MetaNetX MNXR80506

18. isohexadecanoyl-CDPdiacylglycerolsn-glycerol-3-phosphate 3-phosphatidyltransferase, EC 2.7.8.5
   CDP-1,2-diisohexadecanoylglycerol (14-methyl-pentadecanoyl, iso-C16) + Glycerol 3-phosphate -> CMP + H+ + Phosphatidylglycerophosphate (14-methylpentadecanoyl, iso-C16)  (cytosol)
   Genes: g.239970.CDS.27 or g.239970.CDS.960 or g.239970.CDS.996
   MetaNetX MNXR28721

19. 1-tetradecanoyl-sn-glycerol 3-phosphate O-acyltransferase (n-C12:0), EC 2.3.1.51
   1-acyl-sn-glycerol 3-phosphate(2-) + Dodecanoyl-ACP (n-C12:0ACP) -> acyl carrier protein + 1,2-didodecanoyl-sn-glycerol 3-phosphate  (cytosol)
   Genes: g.239970.CDS.258 or g.239970.CDS.1662
   MetaNetX MNXR68311

20. 2-methylbutanoyl-CoA[acyl-carrier-protein] transferase, EC 2.3.1.180
   2-methylbutanoyl-CoA(4-) + acyl carrier protein <-> 2-methylbutanoyl-ACP,2-methylbutyryl-ACP + CoA  (cytosol)
   MetaNetX MNXR53357

21. 14-methyl-hexa-decanoyl-ACP[acyl-carrier-protein] transferase, EC 2.3.1.180
   14-methyl-hexa-decanoyl-ACP + CoA <-> acyl carrier protein + fa12coa,Anteiso-C17:0 CoA Anteisoheptadecanoyl-CoA  (cytosol)
   MetaNetX MNXR53361

22. 15-methyl-hexa-decanoyl-ACP[acyl-carrier-protein] transferase, EC 2.3.1.180
   15-methyl-hexa-decanoyl-ACP + CoA <-> acyl carrier protein + fa11coa, Iso-C17:0 CoA Isoheptadecanoyl-CoA  (cytosol)
   MetaNetX MNXR53363

23. 3-methylbutanoyl-CoA[acyl-carrier-protein] transferase, EC 2.3.1.180
   acyl carrier protein + Isovaleryl-CoA <-> 3-methylbutanoyl-ACP,isovaleryl-ACP + CoA  (cytosol)
   MetaNetX MNXR53358

24. Malonyl CoAacyl carrier protein S malonyltransferase
   acyl carrier protein + Malonyl-CoA -> CoA + Malonyl-[acyl-carrier protein]  (cytosol)

25. isoheptadecanoyl-1-acylglycerol-3-phosphate O-acyltransferase, EC 2.3.1.51
   1-isoheptadecanoyl-sn-glycerol 3-phosphate (15-methyl-hexadecanoyl, iso-C17) + fa11coa, Iso-C17:0 CoA Isoheptadecanoyl-CoA -> CoA + 1,2-diisoheptadecanoyl-sn-glycerol 3-phosphate (15-methyl-hexadecanoyl, iso-C17)  (cytosol)
   Genes: g.239970.CDS.258 or g.239970.CDS.1662
   MetaNetX MNXR28672

26. isoheptadecanoyl-phosphatidate cytidylyltransferase, EC 2.7.7.41
   CTP + H+ + 1,2-diisoheptadecanoyl-sn-glycerol 3-phosphate (15-methyl-hexadecanoyl, iso-C17) -> CDP-1,2-diisoheptadecanoylglycerol (15-methyl-hexadecanoyl, iso-C17) + Diphosphate  (cytosol)
   Genes: g.239970.CDS.430
   MetaNetX MNXR80501

27. isoheptadecanoyl-CDPdiacylglycerolsn-glycerol-3-phosphate 3-phosphatidyltransferase, EC 2.7.8.5
   CDP-1,2-diisoheptadecanoylglycerol (15-methyl-hexadecanoyl, iso-C17) + Glycerol 3-phosphate -> CMP + H+ + Phosphatidylglycerophosphate (15-methyl-hexadecanoyl, iso-C17)  (cytosol)
   Genes: g.239970.CDS.996 or g.239970.CDS.27 or g.239970.CDS.960
   MetaNetX MNXR28716

28. isoheptadecanoyl-Phosphatidylglycerophosphate phosphohydrolase, EC 3.1.3.27
   H2O + Phosphatidylglycerophosphate (15-methyl-hexadecanoyl, iso-C17) -> Phosphatidylglycerol (15-methyl-hexadecanoyl, iso-C17) + phosphate  (cytosol)
   MetaNetX MNXR28722

29. isoheptadecanoyl-cardiolipin synthase, EC 2.7.8.-
   2 Phosphatidylglycerol (15-methyl-hexadecanoyl, iso-C17) <-> cardiolipin (15-methyl-hexadecanoyl, iso-C17) + Glycerol  (cytosol)
   MetaNetX MNXR80556

30. stearoyl-cardiolipin synthase, EC 2.7.8.-
   2 Phosphatidylglycerol (dioctadecanoyl, n-C18:0) <-> cardiolipin (tetraoctadecanoyl, n-C18:0) + Glycerol  (cytosol)
   MetaNetX MNXR80555

31. anteisoheptadecanoyl-cardiolipin synthase, EC 2.7.8.-
   2 Phosphatidylglycerol (14-methyl-hexadecanoyl, anteiso-C17) <-> cardiolipin (14-methyl-hexadecanoyl, anteiso-C17) + Glycerol  (cytosol)
   MetaNetX MNXR80557

32. isoheptadecanoyl-CDPdiacylglycerol-serine O-phosphatidyltransferase, EC 2.7.8.8
   CDP-1,2-diisoheptadecanoylglycerol (15-methyl-hexadecanoyl, iso-C17) + L-serine -> CMP + H+ + Phosphatidylserine (15-methyl-hexadecanoyl, iso-C17)  (cytosol)
   MetaNetX MNXR28683

33. isoheptadecanoyl-phosphatidylserine decarboxylase, EC 4.1.1.65
   H+ + Phosphatidylserine (15-methyl-hexadecanoyl, iso-C17) -> CO2 + Phosphatidylethanolamine (15-methyl-hexadecanoyl, iso-C17)  (cytosol)
   MetaNetX MNXR28689

34. isoheptadecanoyl-glycerol-3-phosphate O-acyltransferase, EC 2.3.1.15
   Glycerol 3-phosphate + fa11coa, Iso-C17:0 CoA Isoheptadecanoyl-CoA -> 1-isoheptadecanoyl-sn-glycerol 3-phosphate (15-methyl-hexadecanoyl, iso-C17) + CoA  (cytosol)
   MetaNetX MNXR28662

35. anteisoheptadecanoyl-1-acylglycerol-3-phosphate O-acyltransferase, EC 2.3.1.51
   1-anteisoheptadecanoyl-sn-glycerol 3-phosphate (14-methyl-hexadecanoyl, anteiso-C17) + fa12coa,Anteiso-C17:0 CoA Anteisoheptadecanoyl-CoA -> CoA + 1,2-dianteisoheptadecanoyl-sn-glycerol 3-phosphate (14-methyl-hexadecanoyl, anteiso-C17)  (cytosol)
   Genes: g.239970.CDS.258 or g.239970.CDS.1662
   MetaNetX MNXR28671

36. anteisoheptadecanoyl-phosphatidate cytidylyltransferase, EC 2.7.7.41
   CTP + H+ + 1,2-dianteisoheptadecanoyl-sn-glycerol 3-phosphate (14-methyl-hexadecanoyl, anteiso-C17) -> CDP-1,2-dianteisoheptadecanoylglycerol (14-methyl-hexadecanoyl, anteiso-C17) + Diphosphate  (cytosol)
   Genes: g.239970.CDS.430
   MetaNetX MNXR80502

37. anteisoheptadecanoyl-CDPdiacylglycerolsn-glycerol-3-phosphate 3-phosphatidyltransferase, EC 2.7.8.5
   CDP-1,2-dianteisoheptadecanoylglycerol (14-methyl-hexadecanoyl, anteiso-C17) + Glycerol 3-phosphate -> CMP + H+ + Phosphatidylglycerophosphate (14-methyl-hexadecanoyl, anteiso-C17)  (cytosol)
   Genes: g.239970.CDS.996 or g.239970.CDS.960 or g.239970.CDS.27
   MetaNetX MNXR28717

38. anteisoheptadecanoyl-Phosphatidylglycerophosphate phosphohydrolase, EC 3.1.3.27
   H2O + Phosphatidylglycerophosphate (14-methyl-hexadecanoyl, anteiso-C17) -> Phosphatidylglycerol (14-methyl-hexadecanoyl, anteiso-C17) + phosphate  (cytosol)
   MetaNetX MNXR28723

39. anteisoheptadecanoyl-CDPdiacylglycerol-serine O-phosphatidyltransferase, EC 2.7.8.8
   CDP-1,2-dianteisoheptadecanoylglycerol (14-methyl-hexadecanoyl, anteiso-C17) + L-serine -> CMP + H+ + Phosphatidylserine (14-methyl-hexadecanoyl, anteiso-C17)  (cytosol)
   MetaNetX MNXR28684

40. anteisoheptadecanoyl-phosphatidylserine decarboxylase, EC 4.1.1.65
   H+ + Phosphatidylserine (14-methyl-hexadecanoyl, anteiso-C17) -> CO2 + Phosphatidylethanolamine (14-methyl-hexadecanoyl, anteiso-C17)  (cytosol)
   MetaNetX MNXR28690

41. anteisoheptadecanoyl-glycerol-3-phosphate O-acyltransferase, EC 2.3.1.15
   fa12coa,Anteiso-C17:0 CoA Anteisoheptadecanoyl-CoA + Glycerol 3-phosphate -> 1-anteisoheptadecanoyl-sn-glycerol 3-phosphate (14-methyl-hexadecanoyl, anteiso-C17) + CoA  (cytosol)
   MetaNetX MNXR28663

42. CDP-diacylglycerol synthetase (n-C12:0), EC 2.7.7.41
   CTP + H+ + 1,2-didodecanoyl-sn-glycerol 3-phosphate -> CDP-1,2-didodecanoylglycerol + Diphosphate  (cytosol)
   Genes: g.239970.CDS.430
   MetaNetX MNXR68647

43. Phosphatidylglycerol synthase (n-C12:0), EC 2.7.8.5
   CDP-1,2-didodecanoylglycerol + Glycerol 3-phosphate -> CMP + H+ + Phosphatidylglycerophosphate (didodecanoyl, n-C12:0)  (cytosol)
   Genes: g.239970.CDS.996 or g.239970.CDS.960 or g.239970.CDS.27
   MetaNetX MNXR69692

44. 1-tetradecanoyl-sn-glycerol 3-phosphate O-acyltransferase (n-C14:0), EC 2.3.1.51
   1-tetradecanoyl-sn-glycerol 3-phosphate + Myristoyl-ACP (n-C14:0ACP) -> acyl carrier protein + 1,2-ditetradecanoyl-sn-glycerol 3-phosphate  (cytosol)
   Genes: g.239970.CDS.1662 or g.239970.CDS.258
   MetaNetX MNXR81582

45. 1-tetradec-7-enoyl-sn-glycerol 3-phosphate O-acyltransferase (n-C14:1), EC 2.3.1.51
   1-tetradec-7-enoyl-sn-glycerol 3-phosphate + cis-tetradec-7-enoyl-[acyl-carrier protein] (n-C14:1) -> acyl carrier protein + 1,2-ditetradec-7-enoyl-sn-glycerol 3-phosphate  (cytosol)
   Genes: g.239970.CDS.1662 or g.239970.CDS.258
   MetaNetX MNXR68313

46. CDP-diacylglycerol synthetase (n-C14:1), EC 2.7.7.41
   CTP + H+ + 1,2-ditetradec-7-enoyl-sn-glycerol 3-phosphate -> CDP-1,2-ditetradec-7-enoylglycerol + Diphosphate  (cytosol)
   Genes: g.239970.CDS.430
   MetaNetX MNXR68649

47. Phosphatidylglycerol synthase (n-C14:1), EC 2.7.8.5
   CDP-1,2-ditetradec-7-enoylglycerol + Glycerol 3-phosphate -> CMP + H+ + Phosphatidylglycerophosphate (ditetradec-7-enoyl, n-C14:1)  (cytosol)
   Genes: g.239970.CDS.27 or g.239970.CDS.960 or g.239970.CDS.996
   MetaNetX MNXR69694

48. 1-hexadecanoyl-sn-glycerol 3-phosphate O-acyltransferase (n-C16:0), EC 2.3.1.51
   1-hexadecanoyl-sn-glycerol 3-phosphate + Palmitoyl-ACP (n-C16:0ACP) -> acyl carrier protein + 1,2-dihexadecanoyl-sn-glycerol 3-phosphate  (cytosol)
   Genes: g.239970.CDS.258 or g.239970.CDS.1662
   MetaNetX MNXR81583

49. 1-hexadec-7-enoyl-sn-glycerol 3-phosphate O-acyltransferase (n-C16:1), EC 2.3.1.51
   1-hexadec-9-enoyl-sn-glycerol 3-phosphate + cis-hexadec-9-enoyl-[acyl-carrier protein] (n-C16:1) -> acyl carrier protein + 1,2-dihexadec-9-enoyl-sn-glycerol 3-phosphate  (cytosol)
   Genes: g.239970.CDS.258 or g.239970.CDS.1662
   MetaNetX MNXR81585

50. CDP-diacylglycerol synthetase (n-C16:1), EC 2.7.7.41
   CTP + H+ + 1,2-dihexadec-9-enoyl-sn-glycerol 3-phosphate -> CDP-1,2-dihexadec-9-enoylglycerol + Diphosphate  (cytosol)
   Genes: g.239970.CDS.430
   MetaNetX MNXR68652

51. Phosphatidylglycerol synthase (n-C16:1), EC 2.7.8.5
   CDP-1,2-dihexadec-9-enoylglycerol + Glycerol 3-phosphate -> CMP + H+ + Phosphatidylglycerophosphate (dihexadec-9-enoyl, n-C16:1)  (cytosol)
   Genes: g.239970.CDS.996 or g.239970.CDS.27 or g.239970.CDS.960
   MetaNetX MNXR69697

52. 1-octadec-7-enoyl-sn-glycerol 3-phosphate O-acyltransferase (n-C18:1), EC 2.3.1.51
   1-octadec-11-enoyl-sn-glycerol 3-phosphate + cis-octadec-11-enoyl-[acyl-carrier protein] (n-C18:1) -> acyl carrier protein + 1,2-dioctadec-11-enoyl-sn-glycerol 3-phosphate  (cytosol)
   Genes: g.239970.CDS.258 or g.239970.CDS.1662
   MetaNetX MNXR81588

53. CDP-diacylglycerol synthetase (n-C18:1), EC 2.7.7.41
   CTP + H+ + 1,2-dioctadec-11-enoyl-sn-glycerol 3-phosphate -> CDP-1,2-dioctadec-11-enoylglycerol + Diphosphate  (cytosol)
   Genes: g.239970.CDS.430
   MetaNetX MNXR68654

54. Phosphatidylglycerol synthase (n-C18:1), EC 2.7.8.5
   CDP-1,2-dioctadec-11-enoylglycerol + Glycerol 3-phosphate -> CMP + H+ + Phosphatidylglycerophosphate (dioctadec-11-enoyl, n-C18:1)  (cytosol)
   Genes: g.239970.CDS.996 or g.239970.CDS.960 or g.239970.CDS.27
   MetaNetX MNXR69699

55. Glycerophosphodiester Phosphodiesterase (Glycerophosphocholine), EC 3.1.4.2, 3.1.4.46
   sn-Glycero-3-phosphocholine + H2O -> Choline + Glycerol 3-phosphate + H+  (cytosol)
   Genes: g.239970.CDS.1645
   Rhea 16064; KEGG R01030; MetaNetX MNXR100410

56. glycerol-3-phosphate acyltransferase (C18:0), EC 2.3.1.15
   Glycerol 3-phosphate + Octadecanoyl-ACP (n-C18:0ACP) -> 1-octadecanoyl-sn-glycerol 3-phosphate + acyl carrier protein  (cytosol)
   MetaNetX MNXR82926

57. stearoyl-1-acylglycerol-3-phosphate O-acyltransferase, EC 2.3.1.51
   1-octadecanoyl-sn-glycerol 3-phosphate + Stearoyl-CoA (n-C18:0CoA) -> CoA + 1,2-dioctadecanoyl-sn-glycerol 3-phosphate  (cytosol)
   Genes: g.239970.CDS.258 or g.239970.CDS.1662
   MetaNetX MNXR94334

58. CDP-diacylglycerol synthetase (n-C18:0), EC 2.7.7.41
   CTP + H+ + 1,2-dioctadecanoyl-sn-glycerol 3-phosphate -> CDP-1,2-dioctadecanoylglycerol + Diphosphate  (cytosol)
   Genes: g.239970.CDS.430
   MetaNetX MNXR82154

59. Phosphatidylglycerol synthase (n-C18:0), EC 2.7.8.5
   CDP-1,2-dioctadecanoylglycerol + Glycerol 3-phosphate -> CMP + H+ + Phosphatidylglycerophosphate (dioctadecanoyl, n-C18:0)  (cytosol)
   Genes: g.239970.CDS.960 or g.239970.CDS.27 or g.239970.CDS.996
   MetaNetX MNXR69698

60. phosphatidylglycerol phosphate phosphatase (n-C18:0), EC 3.1.3.27
   H2O + Phosphatidylglycerophosphate (dioctadecanoyl, n-C18:0) -> Phosphatidylglycerol (dioctadecanoyl, n-C18:0) + phosphate  (cytosol)
   MetaNetX MNXR69686

61. Phosphatidylserine syntase (n-C18:0), EC 2.7.8.8
   CDP-1,2-dioctadecanoylglycerol + L-serine -> CMP + H+ + phosphatidylserine (dioctadecanoyl, n-C18:0)  (cytosol)
   MetaNetX MNXR69817

62. Phosphatidylserine decarboxylase (n-C18:0), EC 4.1.1.65
   H+ + phosphatidylserine (dioctadecanoyl, n-C18:0) -> CO2 + phosphatidylethanolamine (dioctadecanoyl, n-C18:0)  (cytosol)
   MetaNetX MNXR69806

63. 1-octadecanoyl-sn-glycerol 3-phosphate O-acyltransferase (n-C18:0), EC 2.3.1.51
   1-octadecanoyl-sn-glycerol 3-phosphate + Octadecanoyl-ACP (n-C18:0ACP) -> acyl carrier protein + 1,2-dioctadecanoyl-sn-glycerol 3-phosphate  (cytosol)
   Genes: g.239970.CDS.258 or g.239970.CDS.1662
   MetaNetX MNXR81586

64. Lysophospholipase L1 (2-acylglycerophosphotidate, n-C18:0), EC 3.1.1.5
   1-octadecanoyl-sn-glycerol 3-phosphate + H2O -> Glycerol 3-phosphate + H+ + octadecanoate (n-C18:0)  (cytosol)
   Genes: g.239970.CDS.1333
   MetaNetX MNXR69336

65. glycerol-3-phosphate cytidylyltransferase, EC 2.7.7.39
   CTP + Glycerol 3-phosphate + H+ -> CDPglycerol + Diphosphate  (cytosol)
   MetaNetX MNXR99874

66. Glycerol-3-Phosphate Dehydrogenase (NAD), EC 1.1.1.94
   Glycerol 3-phosphate + NAD+ <-> Dihydroxyacetone phosphate + H+ + NADH  (cytosol)
   Genes: g.239970.CDS.1426 or g.239970.CDS.1426
   MetaNetX MNXR2438

67. glycerol-3-phosphate dehydrogenase (NADP), EC 1.1.1.94
   Glycerol 3-phosphate + NADP+ -> Dihydroxyacetone phosphate + H+ + NADPH  (cytosol)
   Genes: g.239970.CDS.1426 or g.239970.CDS.1426
   Rhea 11099; KEGG R00844; MetaNetX MNXR99877

68. Lysophospholipase L1 (2-acylglycerophosphotidate, n-C12:0), EC 3.1.1.5
   1-acyl-sn-glycerol 3-phosphate(2-) + H2O -> laurate + Glycerol 3-phosphate + H+  (cytosol)
   Genes: g.239970.CDS.1333
   MetaNetX MNXR3269

69. Lysophospholipase L1 (2-acylglycerophosphotidate, n-C14:0), EC 3.1.1.5
   1-tetradecanoyl-sn-glycerol 3-phosphate + H2O -> Glycerol 3-phosphate + H+ + tetradecanoate (n-C14:0)  (cytosol)
   Genes: g.239970.CDS.1333
   MetaNetX MNXR3270

70. Lysophospholipase L1 (2-acylglycerophosphotidate, n-C14:1), EC 3.1.1.5
   1-tetradec-7-enoyl-sn-glycerol 3-phosphate + H2O -> Glycerol 3-phosphate + H+ + tetradecenoate (n-C14:1)  (cytosol)
   Genes: g.239970.CDS.1333
   MetaNetX MNXR69333

71. Lysophospholipase L1 (2-acylglycerophosphotidate, n-C16:0), EC 3.1.1.5
   1-hexadecanoyl-sn-glycerol 3-phosphate + H2O -> Glycerol 3-phosphate + H+ + Hexadecanoate (n-C16:0)  (cytosol)
   Genes: g.239970.CDS.1333
   MetaNetX MNXR69334

72. Lysophospholipase L1 (2-acylglycerophosphotidate, n-C16:1), EC 3.1.1.5
   1-hexadec-9-enoyl-sn-glycerol 3-phosphate + H2O -> Glycerol 3-phosphate + H+ + Hexadecenoate (n-C16:1)  (cytosol)
   Genes: g.239970.CDS.1333
   MetaNetX MNXR80380

73. Lysophospholipase L1 (2-acylglycerophosphotidate, n-C18:1), EC 3.1.1.5
   1-octadec-11-enoyl-sn-glycerol 3-phosphate + H2O -> Glycerol 3-phosphate + H+ + octadecenoate (n-C18:1)  (cytosol)
   Genes: g.239970.CDS.1333
   MetaNetX MNXR69337

74. Lysophospholipase L1 (2-acylglycerophosphoethanolamine, n-C12:0), EC 3.1.1.5
   1-Acyl-sn-glycero-3-phosphoethanolamine (n-C12:0) + H2O -> laurate + sn-Glycero-3-phosphoethanolamine + H+  (cytosol)
   Genes: g.239970.CDS.1333
   MetaNetX MNXR94194

75. Glycerophosphodiester phosphodiesterase (Glycerophosphoethanolamine), EC 3.1.4.46
   sn-Glycero-3-phosphoethanolamine + H2O -> Ethanolamine + Glycerol 3-phosphate + H+  (cytosol)
   Genes: g.239970.CDS.1645
   MetaNetX MNXR2803

76. Lysophospholipase L1 (2-acylglycerophosphoethanolamine, n-C14:0), EC 3.1.1.5
   1-Acyl-sn-glycero-3-phosphoethanolamine (n-C14:0) + H2O -> sn-Glycero-3-phosphoethanolamine + H+ + tetradecanoate (n-C14:0)  (cytosol)
   Genes: g.239970.CDS.1333
   MetaNetX MNXR3277

77. Lysophospholipase L1 (2-acylglycerophosphoethanolamine, n-C14:1), EC 3.1.1.5
   1-Acyl-sn-glycero-3-phosphoethanolamine (n-C14:1) + H2O -> sn-Glycero-3-phosphoethanolamine + H+ + tetradecenoate (n-C14:1)  (cytosol)
   Genes: g.239970.CDS.1333
   MetaNetX MNXR94195

78. Lysophospholipase L1 (2-acylglycerophosphoethanolamine, n-C16:0), EC 3.1.1.5
   1-Acyl-sn-glycero-3-phosphoethanolamine (n-C16:0) + H2O -> sn-Glycero-3-phosphoethanolamine + H+ + Hexadecanoate (n-C16:0)  (cytosol)
   Genes: g.239970.CDS.1333
   MetaNetX MNXR3279

79. Lysophospholipase L1 (2-acylglycerophosphoethanolamine, n-C16:1), EC 3.1.1.5
   1-Acyl-sn-glycero-3-phosphoethanolamine (n-C16:1) + H2O -> sn-Glycero-3-phosphoethanolamine + H+ + Hexadecenoate (n-C16:1)  (cytosol)
   Genes: g.239970.CDS.1333
   MetaNetX MNXR94196

80. Lysophospholipase L1 (2-acylglycerophosphoethanolamine, n-C18:0), EC 3.1.1.5
   1-Acyl-sn-glycero-3-phosphoethanolamine (n-C18:0) + H2O -> sn-Glycero-3-phosphoethanolamine + H+ + octadecanoate (n-C18:0)  (cytosol)
   Genes: g.239970.CDS.1333
   MetaNetX MNXR80382

81. Lysophospholipase L1 (2-acylglycerophosphoethanolamine, n-C18:1), EC 3.1.1.5
   1-Acyl-sn-glycero-3-phosphoethanolamine (n-C18:1) + H2O -> sn-Glycero-3-phosphoethanolamine + H+ + octadecenoate (n-C18:1)  (cytosol)
   Genes: g.239970.CDS.1333
   MetaNetX MNXR80383

82. Lysophospholipase L1 (2-acylglycerophosphoglycerol, n-C12:0), EC 3.1.1.5
   1-Acyl-sn-glycero-3-phosphoglycerol (n-C12:0) + H2O -> laurate + Glycerophosphoglycerol + H+  (cytosol)
   Genes: g.239970.CDS.1333
   MetaNetX MNXR94197

83. Glycerophosphodiester phosphodiesterase (Glycerophosphoglycerol), EC 3.1.4.46
   Glycerophosphoglycerol + H2O -> Glycerol 3-phosphate + Glycerol + H+  (cytosol)
   Genes: g.239970.CDS.1645
   MetaNetX MNXR69183

84. Lysophospholipase L1 (2-acylglycerophosphoglycerol, n-C14:0), EC 3.1.1.5
   1-Acyl-sn-glycero-3-phosphoglycerol (n-C14:0) + H2O -> Glycerophosphoglycerol + H+ + tetradecanoate (n-C14:0)  (cytosol)
   Genes: g.239970.CDS.1333
   MetaNetX MNXR94198

85. Lysophospholipase L1 (2-acylglycerophosphoglycerol, n-C14:1), EC 3.1.1.5
   1-Acyl-sn-glycero-3-phosphoglycerol (n-C14:1) + H2O -> Glycerophosphoglycerol + H+ + tetradecenoate (n-C14:1)  (cytosol)
   Genes: g.239970.CDS.1333
   MetaNetX MNXR94199

86. Lysophospholipase L1 (2-acylglycerophosphoglycerol, n-C16:0), EC 3.1.1.5
   1-Acyl-sn-glycero-3-phosphoglycerol (n-C16:0) + H2O -> Glycerophosphoglycerol + H+ + Hexadecanoate (n-C16:0)  (cytosol)
   Genes: g.239970.CDS.1333
   MetaNetX MNXR94200

87. Lysophospholipase L1 (2-acylglycerophosphoglycerol, n-C16:1), EC 3.1.1.5
   1-Acyl-sn-glycero-3-phosphoglycerol (n-C16:1) + H2O -> Glycerophosphoglycerol + H+ + Hexadecenoate (n-C16:1)  (cytosol)
   Genes: g.239970.CDS.1333
   MetaNetX MNXR94201

88. Lysophospholipase L1 (2-acylglycerophosphoglycerol, n-C18:0), EC 3.1.1.5
   1-Acyl-sn-glycero-3-phosphoglycerol (n-C18:0) + H2O -> Glycerophosphoglycerol + H+ + octadecanoate (n-C18:0)  (cytosol)
   Genes: g.239970.CDS.1333
   MetaNetX MNXR94202

89. Lysophospholipase L1 (2-acylglycerophosphoglycerol, n-C18:1), EC 3.1.1.5
   1-Acyl-sn-glycero-3-phosphoglycerol (n-C18:1) + H2O -> Glycerophosphoglycerol + H+ + octadecenoate (n-C18:1)  (cytosol)
   Genes: g.239970.CDS.1333
   MetaNetX MNXR69346

90. Lysophospholipase L2 (2-acylglycerophosphotidate, n-C12:0), EC 3.1.1.5
   2-dodecanoyl-sn-glycerol 3-phosphate + H2O -> laurate + Glycerol 3-phosphate + 2 H+  (cytosol)
   Genes: g.239970.CDS.1333
   MetaNetX MNXR69347

91. Lysophospholipase L2 (2-acylglycerophosphotidate, n-C14:0), EC 3.1.1.5
   2-tetradecanoyl-sn-glycerol 3-phosphate + H2O -> Glycerol 3-phosphate + 2 H+ + tetradecanoate (n-C14:0)  (cytosol)
   Genes: g.239970.CDS.1333
   MetaNetX MNXR69348

92. Lysophospholipase L2 (2-acylglycerophosphotidate, n-C14:1), EC 3.1.1.5
   2-tetradec-7-enoyl-sn-glycerol 3-phosphate + H2O -> Glycerol 3-phosphate + 2 H+ + tetradecenoate (n-C14:1)  (cytosol)
   Genes: g.239970.CDS.1333
   MetaNetX MNXR69349

93. Lysophospholipase L2 (2-acylglycerophosphotidate, n-C16:0), EC 3.1.1.5
   2-hexadecanoyl-sn-glycerol 3-phosphate + H2O -> Glycerol 3-phosphate + 2 H+ + Hexadecanoate (n-C16:0)  (cytosol)
   Genes: g.239970.CDS.1333
   MetaNetX MNXR83224

94. Lysophospholipase L2 (2-acylglycerophosphotidate, n-C16:1), EC 3.1.1.5
   2-hexadec-9-enoyl-sn-glycerol 3-phosphate + H2O -> Glycerol 3-phosphate + 2 H+ + Hexadecenoate (n-C16:1)  (cytosol)
   Genes: g.239970.CDS.1333
   MetaNetX MNXR80385

95. Lysophospholipase L2 (2-acylglycerophosphotidate, n-C18:0), EC 3.1.1.5
   2-octadecanoyl-sn-glycerol 3-phosphate + H2O -> Glycerol 3-phosphate + 2 H+ + octadecanoate (n-C18:0)  (cytosol)
   Genes: g.239970.CDS.1333
   MetaNetX MNXR83225

96. Lysophospholipase L2 (2-acylglycerophosphotidate, n-C18:1), EC 3.1.1.5
   2-octadec-11-enoyl-sn-glycerol 3-phosphate + H2O -> Glycerol 3-phosphate + 2 H+ + octadecenoate (n-C18:1)  (cytosol)
   Genes: g.239970.CDS.1333
   MetaNetX MNXR69352

97. Lysophospholipase L2 (2-acylglycerophosphoethanolamine, n-C12:0), EC 3.1.1.5
   2-Acyl-sn-glycero-3-phosphoethanolamine (n-C12:0) + H2O -> laurate + sn-Glycero-3-phosphoethanolamine + H+  (cytosol)
   Genes: g.239970.CDS.1333
   MetaNetX MNXR94217

98. Lysophospholipase L2 (2-acylglycerophosphoethanolamine, n-C14:0), EC 3.1.1.5
   2-Acyl-sn-glycero-3-phosphoethanolamine (n-C14:0) + H2O -> sn-Glycero-3-phosphoethanolamine + H+ + tetradecanoate (n-C14:0)  (cytosol)
   Genes: g.239970.CDS.1333
   MetaNetX MNXR3312

99. Lysophospholipase L2 (2-acylglycerophosphoethanolamine, n-C14:1), EC 3.1.1.5
   2-Acyl-sn-glycero-3-phosphoethanolamine (n-C14:1) + H2O -> sn-Glycero-3-phosphoethanolamine + H+ + tetradecenoate (n-C14:1)  (cytosol)
   Genes: g.239970.CDS.1333
   MetaNetX MNXR94218

100. Lysophospholipase L2 (2-acylglycerophosphoethanolamine, n-C16:0), EC 3.1.1.5
   2-Acyl-sn-glycero-3-phosphoethanolamine (n-C16:0) + H2O -> sn-Glycero-3-phosphoethanolamine + H+ + Hexadecanoate (n-C16:0)  (cytosol)
   Genes: g.239970.CDS.1333
   MetaNetX MNXR69370

101. Lysophospholipase L2 (2-acylglycerophosphoethanolamine, n-C16:1), EC 3.1.1.5
   2-Acyl-sn-glycero-3-phosphoethanolamine (n-C16:1) + H2O -> sn-Glycero-3-phosphoethanolamine + H+ + Hexadecenoate (n-C16:1)  (cytosol)
   Genes: g.239970.CDS.1333
   MetaNetX MNXR94219

102. Lysophospholipase L2 (2-acylglycerophosphoethanolamine, n-C18:0), EC 3.1.1.5
   2-Acyl-sn-glycero-3-phosphoethanolamine (n-C18:0) + H2O -> sn-Glycero-3-phosphoethanolamine + H+ + octadecanoate (n-C18:0)  (cytosol)
   Genes: g.239970.CDS.1333
   MetaNetX MNXR69371

103. Lysophospholipase L2 (2-acylglycerophosphoethanolamine, n-C18:1), EC 3.1.1.5
   2-Acyl-sn-glycero-3-phosphoethanolamine (n-C18:1) + H2O -> sn-Glycero-3-phosphoethanolamine + H+ + octadecenoate (n-C18:1)  (cytosol)
   Genes: g.239970.CDS.1333
   MetaNetX MNXR94220

104. Lysophospholipase L2 (2-acylglycerophosphoglycerol, n-C12:0), EC 3.1.1.5
   2-Acyl-sn-glycero-3-phosphoglycerol (n-C12:0) + H2O -> laurate + Glycerophosphoglycerol + H+  (cytosol)
   Genes: g.239970.CDS.1333
   MetaNetX MNXR94221

105. Lysophospholipase L2 (2-acylglycerophosphoglycerol, n-C14:0), EC 3.1.1.5
   2-Acyl-sn-glycero-3-phosphoglycerol (n-C14:0) + H2O -> Glycerophosphoglycerol + H+ + tetradecanoate (n-C14:0)  (cytosol)
   Genes: g.239970.CDS.1333
   MetaNetX MNXR94222

106. Lysophospholipase L2 (2-acylglycerophosphoglycerol, n-C14:1), EC 3.1.1.5
   2-Acyl-sn-glycero-3-phosphoglycerol (n-C14:1) + H2O -> Glycerophosphoglycerol + H+ + tetradecenoate (n-C14:1)  (cytosol)
   Genes: g.239970.CDS.1333
   MetaNetX MNXR94223

107. Lysophospholipase L2 (2-acylglycerophosphoglycerol, n-C16:0), EC 3.1.1.5
   2-Acyl-sn-glycero-3-phosphoglycerol (n-C16:0) + H2O -> Glycerophosphoglycerol + H+ + Hexadecanoate (n-C16:0)  (cytosol)
   Genes: g.239970.CDS.1333
   MetaNetX MNXR94224

108. Lysophospholipase L2 (2-acylglycerophosphoglycerol, n-C16:1), EC 3.1.1.5
   2-Acyl-sn-glycero-3-phosphoglycerol (n-C16:1) + H2O -> Glycerophosphoglycerol + H+ + Hexadecenoate (n-C16:1)  (cytosol)
   Genes: g.239970.CDS.1333
   MetaNetX MNXR94225

109. Lysophospholipase L2 (2-acylglycerophosphoglycerol, n-C18:0), EC 3.1.1.5
   2-Acyl-sn-glycero-3-phosphoglycerol (n-C18:0) + H2O -> Glycerophosphoglycerol + H+ + octadecanoate (n-C18:0)  (cytosol)
   Genes: g.239970.CDS.1333
   MetaNetX MNXR94226

110. Lysophospholipase L2 (2-acylglycerophosphoglycerol, n-C18:1), EC 3.1.1.5
   2-Acyl-sn-glycero-3-phosphoglycerol (n-C18:1) + H2O -> Glycerophosphoglycerol + H+ + octadecenoate (n-C18:1)  (cytosol)
   Genes: g.239970.CDS.1333
   MetaNetX MNXR94227

111. Phosphoethanolamine Cytidyltransferase, EC 2.7.7.14
   CTP + O-phosphonatoethanaminium(1-) + H+ -> CDP-ethanolamine(1-) + Diphosphate  (cytosol)
   Genes: g.239970.CDS.754
   Rhea 24595; KEGG R02038; MetaNetX MNXR102498

Subsystem: Glycerophospholipid metabolism